Mycolic acid biosynthesis - Mycobacteroides sp. PCS013
KEGG pathway myy00074
Organism: Mycobacteroides sp. PCS013
The steps and any description are KEGG's general ones. This genome's genes are matched to them by orthology.
Only part of this genome's gene assignments is listed here.
Class: Metabolism > Lipid metabolism

## Reactions
Long-chain (3R)-3-hydroxyacyl-[acyl-carrier protein] => Long-chain trans-2-enoyl-[acyl-carrier protein]. Long-chain (3R)-3-hydroxyacyl-[acyl-carrier protein] <=> Long-chain trans-2-enoyl-[acyl-carrier protein] + H2O (R13260, EC 4.2.1.-). Catalysed by meromycolic acid (3R)-3-hydroxyacyl-[acyl-carrier protein] dehydratase HadB: hadB (RHO23_15945).
Long-chain trans-2-enoyl-[acyl-carrier protein] => Long-chain acyl-[acyl-carrier protein]. Long-chain acyl-[acyl-carrier protein] + NAD+ <=> Long-chain trans-2-enoyl-[acyl-carrier protein] + NADH + H+ (R13261, EC 1.3.1.118). Catalysed by meromycolic acid enoyl-[acyl-carrier protein] reductase: inhA (RHO23_08815).
Very-long-chain 3-oxoacyl-[acyl-carrier protein] => Very-long-chain (3R)-3-hydroxyacyl-[acyl-carrier protein]. Very-long-chain (3R)-3-hydroxyacyl-[acyl-carrier protein] + NADP+ <=> Very-long-chain 3-oxoacyl-[acyl-carrier protein] + NADPH + H+ (R13263, EC 1.1.1.-). Catalysed by meromycolic acid 3-oxoacyl-[acyl-carrier protein] reductase: fabG1 (RHO23_08820).
Very-long-chain (3R)-3-hydroxyacyl-[acyl-carrier protein] => Very-long-chain trans-2-enoyl-[acyl-carrier protein]. Very-long-chain (3R)-3-hydroxyacyl-[acyl-carrier protein] <=> Very-long-chain trans-2-enoyl-[acyl-carrier protein] + H2O (R13264, EC 4.2.1.-). Catalysed by meromycolic acid (3R)-3-hydroxyacyl-[acyl-carrier protein] dehydratase HadB: hadB.
Very-long-chain trans-2-enoyl-[acyl-carrier protein] => Very-long-chain acyl-[acyl-carrier protein]. Very-long-chain acyl-[acyl-carrier protein] + NAD+ <=> Very-long-chain trans-2-enoyl-[acyl-carrier protein] + NADH + H+ (R13265, EC 1.3.1.118). Catalysed by meromycolic acid enoyl-[acyl-carrier protein] reductase: inhA.
Ultra-long-chain mono-unsaturated 3-oxo-fatty acyl-[acyl-carrier protein] => Ultra-long-chain mono-unsaturated (3R)-3-hydroxyacyl-[acyl-carrier protein]. Ultra-long-chain mono-unsaturated (3R)-3-hydroxyacyl-[acyl-carrier protein] + NADP+ <=> Ultra-long-chain mono-unsaturated 3-oxo-fatty acyl-[acyl-carrier protein] + NADPH + H+ (R13267, EC 1.1.1.-). Catalysed by meromycolic acid 3-oxoacyl-[acyl-carrier protein] reductase: fabG1.
Ultra-long-chain mono-unsaturated (3R)-3-hydroxyacyl-[acyl-carrier protein] => Ultra-long-chain mono-unsaturated trans-2-enoyl-[acyl-carrier protein]. Ultra-long-chain mono-unsaturated (3R)-3-hydroxyacyl-[acyl-carrier protein] <=> Ultra-long-chain mono-unsaturated trans-2-enoyl-[acyl-carrier protein] + H2O (R13268, EC 4.2.1.-). Catalysed by meromycolic acid (3R)-3-hydroxyacyl-[acyl-carrier protein] dehydratase HadB: hadB.
Ultra-long-chain mono-unsaturated trans-2-enoyl-[acyl-carrier protein] => Ultra-long-chain mono-unsaturated acyl-[acyl-carrier protein]. Ultra-long-chain mono-unsaturated acyl-[acyl-carrier protein] + NAD+ <=> Ultra-long-chain mono-unsaturated trans-2-enoyl-[acyl-carrier protein] + NADH + H+ (R13269, EC 1.3.1.118). Catalysed by meromycolic acid enoyl-[acyl-carrier protein] reductase: inhA.
Ultra-long-chain di-unsaturated 3-oxo-fatty acyl-[acyl-carrier protein] => Ultra-long-chain di-unsaturated (3R)-3-hydroxyacyl-[acyl-carrier protein]. Ultra-long-chain di-unsaturated (3R)-3-hydroxyacyl-[acyl-carrier protein] + NADP+ <=> Ultra-long-chain di-unsaturated 3-oxo-fatty acyl-[acyl-carrier protein] + NADPH + H+ (R13271, EC 1.1.1.-). Catalysed by meromycolic acid 3-oxoacyl-[acyl-carrier protein] reductase: fabG1.
Ultra-long-chain di-unsaturated (3R)-3-hydroxyacyl-[acyl-carrier protein] => Ultra-long-chain di-unsaturated trans-2-enoyl-[acyl-carrier protein]. Ultra-long-chain di-unsaturated (3R)-3-hydroxyacyl-[acyl-carrier protein] <=> Ultra-long-chain di-unsaturated trans-2-enoyl-[acyl-carrier protein] + H2O (R13272, EC 4.2.1.-). Catalysed by meromycolic acid (3R)-3-hydroxyacyl-[acyl-carrier protein] dehydratase HadB: hadB.
Ultra-long-chain di-unsaturated trans-2-enoyl-[acyl-carrier protein] => Ultra-long-chain di-unsaturated acyl-[acyl-carrier protein]. Ultra-long-chain di-unsaturated acyl-[acyl-carrier protein] + NAD+ <=> Ultra-long-chain di-unsaturated trans-2-enoyl-[acyl-carrier protein] + NADH + H+ (R13273, EC 1.3.1.118). Catalysed by meromycolic acid enoyl-[acyl-carrier protein] reductase: inhA.
